One subsystem of AGORA2 Lactobacillus gasseri JV V03, a genome-scale metabolic model of Lactobacillus gasseri JV V03, version 2.01: 27 reactions and 53 genes.
Reactions are grouped by the subsystem they have in other AGORA2 strains.

reaction | equation | compartment | EC | gene rule | PMID
6-phospho-beta-glucosidase | H2O + Salicin 6-phosphate -> 2-(Hydroxymethyl)phenol + D-Glucose 6-phosphate | cytoplasm | 3.2.1.86 | WP_003649543.1 or HMPREF0514_RS05180 or WP_003649383.1 or HMPREF0514_RS08920 or HMPREF0514_RS05340 or HMPREF0514_RS06965 or WP_003650010.1 or HMPREF0514_RS09310 or HMPREF0514_RS06910 or HMPREF0514_RS05950 or WP_003649931.1 or HMPREF0514_RS06940 or WP_003649548.1 | -
alpha-D-Glucose 6-phosphate ketol-isomerase | D-Glucose 6-phosphate <-> beta-D-glucose 6-phosphate | cytoplasm | 5.3.1.9 | WP_003648553.1 or HMPREF0514_RS01680 | -
beta-D-Glucose 6-phosphate ketol-isomerase | beta-D-glucose 6-phosphate <-> D-Fructose 6-phosphate | cytoplasm | 5.3.1.9 | WP_003648553.1 or HMPREF0514_RS01680 | -
Phosphofructokinase | ATP + D-Fructose 6-phosphate -> ADP + D-Fructose 1,6-bisphosphate + H+ | cytoplasm | 2.7.1.11 | 525326.3.521_22.peg | -
Fructose-Bisphosphate Aldolase | D-Fructose 1,6-bisphosphate <-> Dihydroxyacetone phosphate + Glyceraldehyde 3-phosphate | cytoplasm | 4.1.2.13 | 525326.3.25_5.peg | -
Triose-Phosphate Isomerase | Dihydroxyacetone phosphate <-> Glyceraldehyde 3-phosphate | cytoplasm | 5.3.1.1 | 525326.3.264_45.peg | -
Glyceraldehyde-3-Phosphate Dehydrogenase | Glyceraldehyde 3-phosphate + NAD+ + phosphate <-> 3-Phospho-D-glyceroyl phosphate + H+ + NADH | cytoplasm | 1.2.1.12, 1.2.1.59 | 525326.3.262_11.peg | -
D-Glyceraldehyde-3-phosphate:NADP+ oxidoreductase(phosphorylating) | Glyceraldehyde 3-phosphate + NADP+ + phosphate <-> 3-Phospho-D-glyceroyl phosphate + H+ + NADPH | cytoplasm | 1.2.1.13, 1.2.1.59 | 525326.3.1916_12.peg | -
Phosphoglycerate Kinase | 3-Phospho-D-glycerate + ATP <-> 3-Phospho-D-glyceroyl phosphate + ADP | cytoplasm | 2.7.2.3 | 525326.3.263_30.peg | -
Glucose-6-Phosphate Isomerase | D-Glucose 6-phosphate <-> D-Fructose 6-phosphate | cytoplasm | 5.3.1.9 | 525326.3.364_27.peg | -
phosphoglucomutase | beta D-Glucose 1-phosphate <-> beta-D-glucose 6-phosphate | cytoplasm | 5.4.2.2 | WP_003649524.1 or HMPREF0514_RS06805 or WP_003649524.1 or HMPREF0514_RS06805 | -
Phosphoglucomutase | D-Glucose 1-phosphate <-> D-Glucose 6-phosphate | cytoplasm | 5.4.2.2, 5.4.2.5, 5.4.2.8 | WP_003648446.1 or WP_003649524.1 or HMPREF0514_RS06805 | -
Salicin 6 phosphate glucohydrolase | H2O + Salicin 6-phosphate -> 2-(Hydroxymethyl)phenol + beta-D-glucose 6-phosphate | cytoplasm | 3.2.1.86 | HMPREF0514_RS09310 or HMPREF0514_RS06910 or HMPREF0514_RS05950 or WP_003649931.1 or WP_003649548.1 or HMPREF0514_RS06940 or HMPREF0514_RS05180 or WP_003649543.1 or HMPREF0514_RS06965 or WP_003650010.1 or WP_003649383.1 or HMPREF0514_RS05340 or HMPREF0514_RS08920 or HMPREF0514_RS05950 or WP_003649931.1 or HMPREF0514_RS09310 or HMPREF0514_RS06910 or WP_003649548.1 or HMPREF0514_RS06940 or WP_003649543.1 or HMPREF0514_RS05180 or WP_003650010.1 or HMPREF0514_RS06965 or HMPREF0514_RS08920 or WP_003649383.1 or HMPREF0514_RS05340 | -
Arbutin 6-phosphate glucohydrolase | Arbutin 6-phosphate + H2O -> D-Glucose 6-phosphate + Hydroquinone | cytoplasm | 3.2.1.86 | HMPREF0514_RS05180 or WP_003649543.1 or WP_003649383.1 or HMPREF0514_RS05340 or HMPREF0514_RS08920 or HMPREF0514_RS06965 or WP_003650010.1 or HMPREF0514_RS06910 or HMPREF0514_RS09310 or HMPREF0514_RS05950 or WP_003649931.1 or HMPREF0514_RS06940 or WP_003649548.1 | -
Arbutin 6-phosphate glucohydrolase | Arbutin 6-phosphate + H2O -> beta-D-glucose 6-phosphate + Hydroquinone | cytoplasm | 3.2.1.86 | HMPREF0514_RS05180 or WP_003649543.1 or HMPREF0514_RS06965 or WP_003650010.1 or HMPREF0514_RS05340 or WP_003649383.1 or HMPREF0514_RS08920 or HMPREF0514_RS06910 or HMPREF0514_RS09310 or WP_003649931.1 or HMPREF0514_RS05950 or WP_003649548.1 or HMPREF0514_RS06940 or HMPREF0514_RS05950 or WP_003649931.1 or HMPREF0514_RS09310 or HMPREF0514_RS06910 or HMPREF0514_RS06940 or WP_003649548.1 or WP_003649543.1 or HMPREF0514_RS05180 or WP_003649383.1 or HMPREF0514_RS08920 or HMPREF0514_RS05340 or WP_003650010.1 or HMPREF0514_RS06965 | -
alpha-D-Hexose 1-phosphate 1,6-phosphomutase | alpha-D-Hexose 1-phosphate <-> alpha-D-Hexose 6-phosphate | cytoplasm | - | WP_003649524.1 or HMPREF0514_RS06805 | -
alcohol dehydrogenase (ethanol) | Ethanol + NAD+ <-> Acetaldehyde + H+ + NADH | cytoplasm | 1.1.1.1, 1.1.1.71 | HMPREF0514_RS00010 or HMPREF0514_RS00010 | -
6-phospho-beta-glucosidase | 6-Phospho-beta-D-glucosyl-(1,4)-D-glucose + H2O -> D-Glucose 6-phosphate + D-glucose | cytoplasm | 3.2.1.86 | HMPREF0514_RS05180 or WP_003649543.1 or WP_003649383.1 or HMPREF0514_RS05340 or HMPREF0514_RS08920 or HMPREF0514_RS06965 or WP_003650010.1 or HMPREF0514_RS09310 or HMPREF0514_RS06910 or WP_003649931.1 or HMPREF0514_RS05950 or HMPREF0514_RS06940 or WP_003649548.1 or WP_003649383.1 or HMPREF0514_RS05340 or HMPREF0514_RS08920 or WP_003650010.1 or HMPREF0514_RS06965 or WP_003649543.1 or HMPREF0514_RS05180 or HMPREF0514_RS06940 or WP_003649548.1 or HMPREF0514_RS05950 or WP_003649931.1 or HMPREF0514_RS09310 or HMPREF0514_RS06910 | -
aldose 1-epimerase (glucose), reversible | beta D-glucose <-> D-glucose | cytoplasm | 5.1.3.3 | LpgJCM5343_RS00865 [WP_003649564.1] or WP_003648739.1 or HMPREF0514_RS01125 | -
Hexokinase (D-Glucose:ATP) | ATP + D-glucose -> ADP + D-Glucose 6-phosphate + H+ | cytoplasm | 2.7.1.1, 2.7.1.2 | - | -
Enolase | D-Glycerate 2-phosphate <-> H2O + Phosphoenolpyruvate | cytoplasm | 4.2.1.11 | 525326.3.1357_3.peg or 525326.3.265_3.peg or 525326.3.836_3.peg | -
Pyruvate Kinase | ADP + H+ + Phosphoenolpyruvate -> ATP + Pyruvate | cytoplasm | 2.7.1.40 | 525326.3.522_36.peg | -
L-Lactate Dehydrogenase | L-lactate + NAD+ <-> H+ + NADH + Pyruvate | cytoplasm | 1.1.1.27 | LpgJCM5343_RS01325 [WP_003649482.1] or LpgJCM5343_RS07615 [WP_003648253.1] or HMPREF0514_RS08110 or HMPREF0514_RS03855 or HMPREF0514_RS00115 or HMPREF0514_RS06580 or WP_003648996.1 or WP_003648996.1 or HMPREF0514_RS06580 or HMPREF0514_RS00115 or HMPREF0514_RS08110 or HMPREF0514_RS03855 or LpgJCM5343_RS07615 [WP_003648253.1] or LpgJCM5343_RS01325 [WP_003649482.1] | -
fructose-1-phosphate kinase | ATP + D-Fructose 1-phosphate -> ADP + D-Fructose 1,6-bisphosphate + H+ | cytoplasm | 2.7.1.56 | ((HMPREF0514_RS07100 or HMPREF0514_RS07175) and (HMPREF0514_RS07175 or HMPREF0514_RS07100 or WP_003649958.1 or WP_003649592.1 or HMPREF0514_RS09055)) or HMPREF0514_RS01115 or WP_003648443.1 | -
pyruvate dehydrogenase (dihydrolipoamide dehydrogenase) | dihydrolipoamide + NAD+ -> H+ + lipoamide + NADH | cytoplasm | 1.8.1.4 | HMPREF0514_RS00045 | -
Phosphofructokinase | ATP + D-Tagatose 6-phosphate -> ADP + H+ + D-Tagatose 1,6-biphosphate | cytoplasm | 2.7.1.11 | ((HMPREF0514_RS07175 or HMPREF0514_RS07100) and (HMPREF0514_RS07175 or HMPREF0514_RS07100 or WP_003649958.1 or WP_003649592.1 or HMPREF0514_RS09055)) or HMPREF0514_RS02455 or HMPREF0514_RS08115 or HMPREF0514_RS08120 or HMPREF0514_RS01115 or WP_003648443.1 | -
Phosphoglycerate Mutase | D-Glycerate 2-phosphate <-> 3-Phospho-D-glycerate | cytoplasm | 5.4.2.1, 5.4.2.11, 5.4.2.12 | 525326.3.1276_33.peg or 525326.3.1436_33.peg | -

Subsystem: Glycolysis/gluconeogenesis